Organism: Neptuniibacter caesariensis. Proteins placed by automatic annotation (unreviewed entries).

Sub-pathway: precorrin-2 from uroporphyrinogen III
Step 1 of 1: uroporphyrinogen-III C-methyltransferase (EC 2.1.1.107); precorrin-2 dehydrogenase (EC 1.3.1.76); sirohydrochlorin ferrochelatase (EC 4.99.1.4). Genes: cysG (MED92_15448, A0A7U8C6F8)
  uroporphyrinogen III + 2 S-adenosyl-L-methionine = precorrin-2 + 2 S-adenosyl-L-homocysteine + H(+) [RHEA:32459]
  precorrin-2 + NAD(+) = sirohydrochlorin + NADH + 2 H(+) [RHEA:15613]
  siroheme + 2 H(+) = sirohydrochlorin + Fe(2+) [RHEA:24360]

Pathway: siroheme biosynthesis (porphyrin-containing compound metabolism) in Neptuniibacter caesariensis.
